A KEGG organism pathway
Organism: Thermofilum adornatum 1505 (Prokaryotes > Archaea > Thermoproteota > Thermofilum)
Projected from a reference pathway through KEGG orthologs, so not all of it need apply to this organism.

## Reactions
3-Oxohexanoyl-CoA <=> Butanoyl-CoA + Acetyl-CoA. Acetyl-CoA + Butanoyl-CoA <=> CoA + 3-Oxohexanoyl-CoA (R01177, EC 2.3.1.9). Catalysed by acetyl-CoA C-acetyltransferase: TCARB_0134, TCARB_1059.
Acetoacetyl-CoA <=> Acetyl-CoA. 2 Acetyl-CoA <=> CoA + Acetoacetyl-CoA (R00238, EC 2.3.1.9). Catalysed by acetyl-CoA C-acetyltransferase: TCARB_0134, TCARB_1059.
Primary alcohol <=> Aldehyde. Primary alcohol + NAD+ <=> Aldehyde + NADH + H+ (R00623, EC 1.1.1.1). Catalysed by alcohol dehydrogenase, propanol-preferring: TCARB_1030.

Name of this pathway: Fatty acid degradation - Thermofilum adornatum 1505
KEGG pathway tcb00071
Class: Metabolism > Lipid metabolism
